Organism: Spirodela polyrhiza
Source: MapMan bin assignment (MapMan store resource 545)

Genes assigned to this bin (3):
- spipo21g0004000
- spipo3g0080800
- spipo8g0029700

MapMan bin: RNA biosynthesis > transcriptional regulation > bZIP  transcription factor superfamily > transcription factor (HY5)
Identifier: 15.5.4.3
Parent bin: RNA biosynthesis > transcriptional regulation > bZIP  transcription factor superfamily
